MapMan bin: RNA processing > pre-mRNA splicing
Species: Helianthus annuus
Database: MapMan bin assignment (PLAZA 5.0)
Identifier: 16.2
Parent bin: RNA processing
Child terms with annotated genes: RNA processing > pre-mRNA splicing > U2-type-intron-specific major spliceosome (81); RNA processing > pre-mRNA splicing > U1/U2/U4/U5-associated Sm accessory ribonucleoprotein complex (16); RNA processing > pre-mRNA splicing > U6-associated LSm accessory ribonucleoprotein complex (16); RNA processing > pre-mRNA splicing > U12-type-intron-specific minor spliceosome (10); RNA processing > pre-mRNA splicing > spliceosome-associated non-snRNP MOS4-associated complex (MAC) (31); RNA processing > pre-mRNA splicing > spliceosome-associated non-snRNP factor activities (46); RNA processing > pre-mRNA splicing > spliceosome assembly and disassembly (26); RNA processing > pre-mRNA splicing > intron-lariat-RNA degrading (1)

RNA processing > pre-mRNA splicing > U2-type-intron-specific major spliceosome (81):
- HanXRQChr05g0129131
- HanXRQChr13g0420191
- HanXRQChr09g0262131
- HanXRQChr03g0086471
- HanXRQChr15g0484291
- HanXRQChr13g0402661
- HanXRQChr06g0174511
- HanXRQChr05g0154501
- HanXRQChr11g0324861
- HanXRQChr04g0101101
- HanXRQChr04g0118431
- HanXRQChr13g0421281
- HanXRQChr03g0082661
- HanXRQChr04g0109871
- HanXRQChr08g0234721
- HanXRQChr04g0097251
- HanXRQChr12g0356331
- HanXRQChr14g0453721
- HanXRQChr03g0086431
- HanXRQChr08g0212621
- HanXRQChr07g0196181
- HanXRQChr08g0228691
- HanXRQChr14g0437201
- HanXRQChr15g0482981
- HanXRQChr05g0157731
- HanXRQChr09g0252971
- HanXRQChr01g0028321
- HanXRQChr10g0280641
- HanXRQChr16g0532861
- HanXRQChr12g0365451
- HanXRQChr17g0549361
- HanXRQChr01g0015001
- HanXRQChr03g0091071
- HanXRQChr04g0095291
- HanXRQChr17g0540691
- HanXRQChr15g0486001
- HanXRQChr07g0192831
- HanXRQChr14g0441201
- HanXRQChr10g0299201
- HanXRQChr15g0469671
- HanXRQChr01g0003371
- HanXRQChr10g0315451
- HanXRQChr08g0228511
- HanXRQChr10g0296181
- HanXRQChr09g0262121
- HanXRQChr05g0133781
- HanXRQChr04g0114141
- HanXRQChr03g0081441
- HanXRQChr01g0002781
- HanXRQChr09g0276561
- HanXRQChr13g0412271
- HanXRQChr06g0183031
- HanXRQChr16g0518241
- HanXRQChr16g0512781
- HanXRQChr11g0338681
- HanXRQChr14g0433631
- HanXRQChr01g0023131
- HanXRQChr02g0055021
- HanXRQChr01g0001231
- HanXRQChr04g0097891
- HanXRQChr07g0185681
- HanXRQChr15g0492211
- HanXRQChr09g0242291
- HanXRQChr03g0086521
- HanXRQChr02g0058761
- HanXRQChr03g0086481
- HanXRQChr13g0402331
- HanXRQChr08g0234761
- HanXRQChr16g0502001
- HanXRQChr11g0343551
- HanXRQChr02g0033481
- HanXRQChr10g0280151
- HanXRQChr10g0315351
- HanXRQChr14g0461281
- HanXRQChr17g0538361
- HanXRQChr09g0252981
- HanXRQChr10g0295361
- HanXRQChr11g0343151
- HanXRQChr12g0383471
- HanXRQChr03g0091521
- HanXRQChr11g0330151

RNA processing > pre-mRNA splicing > U1/U2/U4/U5-associated Sm accessory ribonucleoprotein complex (16):
- HanXRQChr01g0010061
- HanXRQChr03g0075541
- HanXRQChr04g0114501
- HanXRQChr04g0114581
- HanXRQChr06g0163781
- HanXRQChr07g0194141
- HanXRQChr08g0218671
- HanXRQChr08g0229821
- HanXRQChr10g0282791
- HanXRQChr10g0304281
- HanXRQChr10g0311551
- HanXRQChr11g0334551
- HanXRQChr12g0361891
- HanXRQChr12g0367571
- HanXRQChr13g0409711
- HanXRQChr14g0455851

RNA processing > pre-mRNA splicing > U6-associated LSm accessory ribonucleoprotein complex (16):
HanXRQChr01g0002411 HanXRQChr03g0074701 HanXRQChr04g0094351 HanXRQChr04g0110651 HanXRQChr06g0182631 HanXRQChr09g0248151 HanXRQChr09g0258941 HanXRQChr09g0277061 HanXRQChr10g0287281 HanXRQChr11g0331491 HanXRQChr11g0339331 HanXRQChr12g0372591 HanXRQChr14g0449021 HanXRQChr15g0466481 HanXRQChr16g0519561 HanXRQChr16g0532701

RNA processing > pre-mRNA splicing > U12-type-intron-specific minor spliceosome (10):
HanXRQChr02g0054501, HanXRQChr04g0107751, HanXRQChr08g0215241, HanXRQChr12g0366641, HanXRQChr12g0371541, HanXRQChr14g0433581, HanXRQChr15g0491401, HanXRQChr16g0502641, HanXRQChr17g0546921, HanXRQChr17g0562291

RNA processing > pre-mRNA splicing > spliceosome-associated non-snRNP MOS4-associated complex (MAC) (31):
HanXRQChr02g0055711 HanXRQChr11g0351191 HanXRQChr11g0342461 HanXRQChr12g0372541 HanXRQChr03g0090991 HanXRQChr10g0300791 HanXRQChr06g0165831 HanXRQChr13g0404851 HanXRQChr01g0022981 HanXRQChr11g0338781 HanXRQChr10g0300841 HanXRQChr03g0092051 HanXRQChr16g0500491 HanXRQChr10g0300831 HanXRQChr08g0231401 HanXRQChr12g0355101 HanXRQChr08g0207631 HanXRQChr04g0098951 HanXRQChr07g0191081 HanXRQChr15g0490951 HanXRQChr08g0225461 HanXRQChr14g0439891 HanXRQChr17g0547431 HanXRQChr15g0490111 HanXRQChr01g0027201
HanXRQChr03g0082341 HanXRQChr05g0128751 HanXRQChr01g0016091 HanXRQChr17g0561551 HanXRQChr08g0207621 HanXRQChr17g0564051

RNA processing > pre-mRNA splicing > spliceosome-associated non-snRNP factor activities (46):
HanXRQChr12g0382721 HanXRQChr10g0299291 HanXRQChr16g0519221 HanXRQChr06g0175611 HanXRQChr12g0355141 HanXRQChr04g0120391 HanXRQChr05g0150911 HanXRQChr05g0141331 HanXRQChr17g0570191 HanXRQChr13g0397791 HanXRQChr06g0163811 HanXRQChr09g0250731 HanXRQChr14g0461431 HanXRQChr13g0405611 HanXRQChr03g0077721 HanXRQChr01g0021651 HanXRQChr04g0100781 HanXRQChr12g0353981 HanXRQChr05g0152101 HanXRQChr09g0267651 HanXRQChr05g0161681 HanXRQChr15g0492161 HanXRQChr15g0485371 HanXRQChr08g0219481 HanXRQChr09g0267641
HanXRQChr10g0296811 HanXRQChr07g0201281 HanXRQChr12g0354121 HanXRQChr10g0299301 HanXRQChr12g0355211 HanXRQChr06g0174141 HanXRQChr13g0405311 HanXRQChr12g0358771 HanXRQChr14g0437721 HanXRQChr12g0354251 HanXRQChr02g0058741 HanXRQChr02g0042501 HanXRQChr06g0170741 HanXRQChr16g0506981 HanXRQChr08g0214201 HanXRQChr08g0216681 HanXRQChr01g0026641 HanXRQChr14g0460761 HanXRQChr09g0259771 HanXRQChr13g0392541 HanXRQChr04g0123031

RNA processing > pre-mRNA splicing > spliceosome assembly and disassembly (26):
- HanXRQChr02g0044101
- HanXRQChr04g0118571
- HanXRQChr04g0120591
- HanXRQChr05g0147561
- HanXRQChr05g0157291
- HanXRQChr06g0165821
- HanXRQChr06g0175411
- HanXRQChr07g0186701
- HanXRQChr09g0255851
- HanXRQChr09g0270171
- HanXRQChr10g0284841
- HanXRQChr10g0289581
- HanXRQChr10g0291501
- HanXRQChr10g0308651
- HanXRQChr10g0308691
- HanXRQChr11g0353631
- HanXRQChr12g0359471
- HanXRQChr12g0377681
- HanXRQChr12g0385401
- HanXRQChr15g0463941
- HanXRQChr15g0464301
- HanXRQChr15g0465091
- HanXRQChr16g0500441
- HanXRQChr16g0510851
- HanXRQChr17g0533721
- HanXRQChr17g0568011

RNA processing > pre-mRNA splicing > intron-lariat-RNA degrading (1):
- HanXRQChr10g0277671
